Morphine addiction - Myotis myotis (greater mouse-eared bat)
KEGG pathway mmyo05032
Organism: Myotis myotis (greater mouse-eared bat) (Eukaryotes > Animals > Mammals > Chiroptera)
Genes are placed on KEGG's reference pathway by orthology. The organism may not use every step.
Class: Human Diseases > Substance dependence

Interactions and regulation (reference wiring, genes placed by orthology)
* Key: -> activation, -| inhibition, => induced expression, =| repressed expression, --- binding, -+- dissociation, ..> indirect effect, -/- lost interaction, ... state change.
* 4-Aminobutanoate -> GABRA5 group (GABRA5, GABRA3, GABRA6, GABRA1, GABRA2, GABRA4, GABRB3, GABRB2, GABRB1, GABRG3, GABRG2, GABRG1, GABRD, GABRE, GABRQ, GABRP, GABRR2, GABRR1, GABRR3); GABBR1/GABBR2
* GABBR1/GABBR2 -> GNAI1 group (GNAI1, GNAI2, GNAI3, GNAO1, GNB1, GNB2, GNB3, GNB4, GNB5, GNG2, GNG3, GNG4, GNG5, GNG7, GNG8, GNG10, GNG14, GNG12, GNG13, GNGT2, 118675794 [GNAI], 118653683 [GNG5], 118661166 [GNG5], 118663367 [GNG5], 118666631 [GNG5], 118673940 [GNG5], 118658043 [GNG10], 118666214 [GNG11], 118666579 [GNGT1])
* GNAI1 group -> KCNJ6
* Morphine sulfate (USP)/Morphine hydrochloride hydrate (JP19)/Morphine (BAN) -> OPRM1
* OPRM1 -> GNAI1 group
* GNAI1 group -> KCNJ3 group (KCNJ3, KCNJ6, KCNJ9, KCNJ5)
* GNAI1 group -| ADCY1 group (ADCY1, ADCY2, ADCY3, ADCY4, ADCY5, ADCY6, ADCY7, ADCY8, ADCY9); CACNA1A/CACNA1B
* ADCY1 group -> 3',5'-Cyclic AMP
* 3',5'-Cyclic AMP -> PRKACA/PRKACB
* GRK2 group (GRK2, GRK3, GRK6, GRK4, GRK5) -> OPRM1 (phosphorylation)
* OPRM1 -> GNAS/118663143 [GNAS]
* GNAI1 group -> ADCY1 group
* PRKACA/PRKACB -> GNAI1 group (phosphorylation)
* GNAS/118663143 [GNAS] -> ADCY1 group
* Dopamine -> DRD1
* DRD1 -> GNAS/118663143 [GNAS]
* ARRB1/ARRB2 --- OPRM1
* PRKCA/PRKCB/PRKCG -> ADCY1 group
* PRKCA/PRKCB/PRKCG -> GNAI1 group (phosphorylation)
* Adenosine -> ADORA1

Genes
* GRK2 (118665230): beta-adrenergic receptor kinase 1 [K00910; EC 2.7.11.15]
* GRK3 (118678342): beta-adrenergic receptor kinase 2 isoform X1 [K00910; EC 2.7.11.15]
* PRKCA (118671569): protein kinase C alpha type isoform X1 [K02677; EC 2.7.11.13]
* DRD1 (118658066): dopamine receptor D1 [K04144]
* OPRM1 (118660147): mu-type opioid receptor [K04215]
* ADORA1 (118653087): adenosine receptor A1 isoform X1 [K04265]
* CACNA1A (118652720): voltage-dependent P/Q-type calcium channel subunit alpha-1A isoform X1 [K04344]
* PRKACA (118652717): cAMP-dependent protein kinase catalytic subunit alpha [K04345; EC 2.7.11.11]
* PRKACB (118675444): cAMP-dependent protein kinase catalytic subunit beta isoform X1 [K04345; EC 2.7.11.11]
* GNG14 (118652667): putative guanine nucleotide-binding protein G(I)/G(S)/G(O) subunit gamma-14 isoform X1 [K04347]
* GNG12 (118677067): guanine nucleotide-binding protein G(I)/G(S)/G(O) subunit gamma-12 [K04347]
* ARRB1 (118664634): beta-arrestin-1 isoform X1 [K04439]
* ARRB2 (118671946): beta-arrestin-2 isoform X1 [K04439]
* GNAO1 (118674453): guanine nucleotide-binding protein G(o) subunit alpha isoform X1 [K04534]
* GNB1 (118655599): guanine nucleotide-binding protein G(I)/G(S)/G(T) subunit beta-1 [K04536]
* GNB2 (118655733): guanine nucleotide-binding protein G(I)/G(S)/G(T) subunit beta-2 [K04537]
* GNB4 (118676150): guanine nucleotide-binding protein subunit beta-4 isoform X1 [K04538]
* GNB5 (118651993): guanine nucleotide-binding protein subunit beta-5 [K04539]
* GNG3 (118648957): guanine nucleotide-binding protein G(I)/G(S)/G(O) subunit gamma-3 [K04540]
* GNG4 (118678724): guanine nucleotide-binding protein G(I)/G(S)/G(O) subunit gamma-4 [K04541]
* 118653683: guanine nucleotide-binding protein G(I)/G(S)/G(O) subunit gamma-5-like [K04542]
* 118661166: guanine nucleotide-binding protein G(I)/G(S)/G(O) subunit gamma-5-like [K04542]
* 118663367: LOW QUALITY PROTEIN: guanine nucleotide-binding protein G(I)/G(S)/G(O) subunit gamma-5-like [K04542]
* 118666631: guanine nucleotide-binding protein G(I)/G(S)/G(O) subunit gamma-5-like [K04542]
* 118673940: guanine nucleotide-binding protein G(I)/G(S)/G(O) subunit gamma-5-like [K04542]
* GNG5 (118675273): guanine nucleotide-binding protein G(I)/G(S)/G(O) subunit gamma-5 [K04542]
* GNG7 (118658681): guanine nucleotide-binding protein G(I)/G(S)/G(O) subunit gamma-7 [K04543]
* GNG8 (118652811): guanine nucleotide-binding protein G(I)/G(S)/G(O) subunit gamma-8 [K04544]
* 118658043: guanine nucleotide-binding protein G(I)/G(S)/G(O) subunit gamma-10-like [K04545]
* GNG10 (118667187): guanine nucleotide-binding protein G(I)/G(S)/G(O) subunit gamma-10 [K04545]
* 118666214: guanine nucleotide-binding protein G(I)/G(S)/G(O) subunit gamma-11 [K04546]
* GNG13 (118652936): guanine nucleotide-binding protein G(I)/G(S)/G(O) subunit gamma-13 [K04547]
* 118666579: guanine nucleotide-binding protein G(T) subunit gamma-T1-like [K04548]
* GNGT2 (118672316): guanine nucleotide-binding protein G(I)/G(S)/G(O) subunit gamma-T2 [K04549]
* GABBR1 (118659648): gamma-aminobutyric acid type B receptor subunit 1 isoform X1 [K04615]
* GABBR2 (118667267): gamma-aminobutyric acid type B receptor subunit 2 [K04615]
* GNAI1 (118666051): guanine nucleotide-binding protein G(i) subunit alpha-1 isoform X1 [K04630]
* GNAI2 (118668456): guanine nucleotide-binding protein G(i) subunit alpha-2 [K04630]
* GNAI3 (118673502): guanine nucleotide-binding protein G(i) subunit alpha isoform X1 [K04630]
* 118675794: guanine nucleotide-binding protein G(i) subunit alpha-like [K04630]
* GNAS (118662565): guanine nucleotide-binding protein G(s) subunit alpha isoforms XLas isoform X1 [K04632]
* 118663143: neuroendocrine secretory protein 55-like [K04632]
* CACNA1B (118655312): voltage-dependent N-type calcium channel subunit alpha-1B [K04849]
* KCNJ3 (118662127): G protein-activated inward rectifier potassium channel 1 isoform X1 [K04997]
* KCNJ5 (118678506): G protein-activated inward rectifier potassium channel 4 isoform X1 [K04999]
* KCNJ6 (118675034): G protein-activated inward rectifier potassium channel 2 [K05000]
* KCNJ9 (118673633): G protein-activated inward rectifier potassium channel 3 [K05002]
* GABRA5 (118653128): gamma-aminobutyric acid receptor subunit alpha-5 [K05175]
* GABRA3 (118654607): gamma-aminobutyric acid receptor subunit alpha-3 isoform X1 [K05175]
* GABRA6 (118658824): gamma-aminobutyric acid receptor subunit alpha-6 [K05175]
* GABRA1 (118659257): gamma-aminobutyric acid receptor subunit alpha-1 [K05175]
* GABRA2 (118668266): gamma-aminobutyric acid receptor subunit alpha-2 isoform X1 [K05175]
* GABRA4 (118668277): gamma-aminobutyric acid receptor subunit alpha-4 [K05175]
* GABRB3 (118653163): gamma-aminobutyric acid receptor subunit beta-3 isoform X1 [K05181]
* GABRB2 (118659079): gamma-aminobutyric acid receptor subunit beta-2 isoform X1 [K05181]
* GABRB1 (118668279): gamma-aminobutyric acid receptor subunit beta-1 [K05181]
* GABRD (118655612): gamma-aminobutyric acid receptor subunit delta [K05184]
* GABRE (118654536): gamma-aminobutyric acid receptor subunit epsilon [K05185]
* GABRG3 (118653175): gamma-aminobutyric acid receptor subunit gamma-3 [K05186]
* GABRG2 (118659152): gamma-aminobutyric acid receptor subunit gamma-2 isoform X1 [K05186]
* GABRG1 (118668260): gamma-aminobutyric acid receptor subunit gamma-1 [K05186]
* GABRP (118658434): gamma-aminobutyric acid receptor subunit pi [K05189]
* GABRR2 (118659699): gamma-aminobutyric acid receptor subunit rho-2 [K05190]
* GABRR1 (118659701): gamma-aminobutyric acid receptor subunit rho-1 [K05190]
* GABRR3 (118675686): LOW QUALITY PROTEIN: gamma-aminobutyric acid receptor subunit rho-3 [K05190]
* GABRQ (118654726): gamma-aminobutyric acid receptor subunit theta [K05192]
* GNB3 (118649724): guanine nucleotide-binding protein G(I)/G(S)/G(T) subunit beta-3 [K07825]
* GNG2 (118655246): guanine nucleotide-binding protein G(I)/G(S)/G(O) subunit gamma-2 isoform X1 [K07826]
* ADCY1 (118665883): adenylate cyclase type 1 [K08041; EC 4.6.1.1]
* ADCY2 (118656192): adenylate cyclase type 2 isoform X1 [K08042; EC 4.6.1.1]
* ADCY3 (118669221): adenylate cyclase type 3 isoform X1 [K08043; EC 4.6.1.1]
* ADCY4 (118678616): adenylate cyclase type 4 isoform X1 [K08044; EC 4.6.1.1]
* ADCY5 (118676734): adenylate cyclase type 5 isoform X1 [K08045; EC 4.6.1.1]
* ADCY6 (118650262): adenylate cyclase type 6 isoform X1 [K08046; EC 4.6.1.1]
* ADCY7 (118674005): adenylate cyclase type 7 isoform X1 [K08047; EC 4.6.1.1]
* ADCY8 (118670715): adenylate cyclase type 8 isoform X1 [K08048; EC 4.6.1.1]
* ADCY9 (118656939): adenylate cyclase type 9 isoform X1 [K08049; EC 4.6.1.1]
* GRK6 (118659264): G protein-coupled receptor kinase 6 isoform X1 [K08291; EC 2.7.11.16]
* GRK4 (118665906): G protein-coupled receptor kinase 4 isoform X1 [K08291; EC 2.7.11.16]
* GRK5 (118669688): G protein-coupled receptor kinase 5 isoform X1 [K08291; EC 2.7.11.16]
* PDE4D (118655798): cAMP-specific 3',5'-cyclic phosphodiesterase 4D isoform X1 [K13293; EC 3.1.4.53]
* PDE4C (118657570): cAMP-specific 3',5'-cyclic phosphodiesterase 4C isoform X1 [K13293; EC 3.1.4.53]
* PDE4A (118658266): cAMP-specific 3',5'-cyclic phosphodiesterase 4A isoform X1 [K13293; EC 3.1.4.53]
* PDE4B (118677434): cAMP-specific 3',5'-cyclic phosphodiesterase 4B isoform X1 [K13293; EC 3.1.4.53]
* PDE3B (118664861): cGMP-inhibited 3',5'-cyclic phosphodiesterase B isoform X1 [K13296; EC 3.1.4.17]
* PDE11A (118661705): dual 3',5'-cyclic-AMP and -GMP phosphodiesterase 11A [K13298; EC 3.1.4.17, 3.1.4.35]
* PDE1B (118651791): calcium/calmodulin-dependent 3',5'-cyclic nucleotide phosphodiesterase 1B isoform X1 [K13755; EC 3.1.4.17]
* PDE1A (118661992): calcium/calmodulin-dependent 3',5'-cyclic nucleotide phosphodiesterase 1A isoform X1 [K13755; EC 3.1.4.17]
* PDE1C (118666054): calcium/calmodulin-dependent 3',5'-cyclic nucleotide phosphodiesterase 1C isoform X1 [K13755; EC 3.1.4.17]
* SLC32A1 (118663652): vesicular inhibitory amino acid transporter [K15015]
* PDE2A (118664684): cGMP-dependent 3',5'-cyclic phosphodiesterase isoform X1 [K18283; EC 3.1.4.17]
* PDE7B (118660326): cAMP-specific 3',5'-cyclic phosphodiesterase 7B isoform X1 [K18436; EC 3.1.4.53]
* PDE7A (118670892): high affinity cAMP-specific 3',5'-cyclic phosphodiesterase 7A isoform X1 [K18436; EC 3.1.4.53]
* PDE8A (118654981): high affinity cAMP-specific and IBMX-insensitive 3',5'-cyclic phosphodiesterase 8A [K18437; EC 3.1.4.53]
* PDE8B (118656082): high affinity cAMP-specific and IBMX-insensitive 3',5'-cyclic phosphodiesterase 8B isoform X1 [K18437; EC 3.1.4.53]
* 118659838: high affinity cAMP-specific and IBMX-insensitive 3',5'-cyclic phosphodiesterase 8A-like [K18437; EC 3.1.4.53]
* 118673426: high affinity cAMP-specific and IBMX-insensitive 3',5'-cyclic phosphodiesterase 8A-like [K18437; EC 3.1.4.53]
* 118673649: high affinity cAMP-specific and IBMX-insensitive 3',5'-cyclic phosphodiesterase 8A-like [K18437; EC 3.1.4.53]
* PDE10A (118660340): cAMP and cAMP-inhibited cGMP 3',5'-cyclic phosphodiesterase 10A isoform X1 [K18438; EC 3.1.4.17, 3.1.4.35]
* PDE3A (118650148): cGMP-inhibited 3',5'-cyclic phosphodiesterase A [K19021; EC 3.1.4.17]
* PRKCB (118655815): protein kinase C beta type isoform X1 [K19662; EC 2.7.11.13]
* PRKCG (118660957): protein kinase C gamma type [K19663; EC 2.7.11.13]
